A KEGG organism pathway
Organism: Merops nubicus (carmine bee-eater) (Eukaryotes > Animals > Birds > other Telluraves)
Projected from a reference pathway through KEGG orthologs, so not all of it need apply to this organism.

Genes:
* NUP42 (103776976): nucleoporin-like protein 2 [K14321]
* GLE1 (103769565): nucleoporin GLE1 [K18723]
* 103773660: ATP-dependent RNA helicase DDX19B [K18655; EC 5.6.2.7]
* RAE1 (103771377): mRNA export factor [K14298]
* NUP214 (103768161): LOW QUALITY PROTEIN: nuclear pore complex protein Nup214 [K14317]
* NUP88 (103780397): nuclear pore complex protein Nup88 [K14318]
* RANBP2 (103778807): E3 SUMO-protein ligase RanBP2 [K12172; EC 2.3.2.-]
* RANGAP1 (103769115): ran GTPase-activating protein 1 [K14319]
* UBE2I (103779422): SUMO-conjugating enzyme UBC9 [K10577]
* SUMO1 (103771153): small ubiquitin-related modifier 1 [K12160]
* SUMO2 (103777018): small ubiquitin-related modifier 2 [K12160]
* NUP160 (103782341): nuclear pore complex protein Nup160 [K14303]
* NUP85 (103774393): nuclear pore complex protein Nup85 [K14304]
* SEC13 (103773583): protein SEC13 homolog [K14004]
* NUP107 (103779613): nuclear pore complex protein Nup107 [K14301]
* NUP133 (103768554): nuclear pore complex protein Nup133 [K14300]
* SEH1L (103778328): nucleoporin SEH1 [K14299]
* NUP43 (103781941): nucleoporin Nup43 [K14305]
* NUP37 (103771052): nucleoporin Nup37 [K14302]
* AHCTF1 (103769654): protein ELYS [K25129]
* NUP58 (103771132): nucleoporin p58/p45 [K14307]
* NUP54 (103780910): nucleoporin p54 [K14308]
* NUP205 (103770674): nuclear pore complex protein Nup205 [K14310]
* NUP188 (103774578): nucleoporin NUP188 homolog [K14311]
* NUP155 (103780330): nuclear pore complex protein Nup155 [K14312]
* NUP93 (103772164): nuclear pore complex protein Nup93 [K14309]
* NDC1 (103777663): nucleoporin NDC1 [K14315]
* TMEM33 (103781483): transmembrane protein 33 [K20724]
* TPR (103773840): nucleoprotein TPR [K09291]
* NUP50 (103781724): nuclear pore complex protein Nup50 [K14295]
* 103777028: nuclear pore complex protein Nup153-like [K14296]
* 103772995: LOW QUALITY PROTEIN: sentrin-specific protease 2-like [K03345; EC 3.4.22.68]
* 103774554: importin subunit alpha-5 [K23940]
* 103779595: importin subunit alpha-5-like [K23940]
* KPNA2 (103780630): importin subunit alpha-1 [K15043]
* 103782487: importin subunit alpha-1-like [K15043]
* KPNA4 (103770388): importin subunit alpha-3 [K23583]
* KPNA3 (103781795): importin subunit alpha-4 [K23583]
* KPNA6 (103771057): importin subunit alpha-7 [K15042]
* KPNA5 (103777902): importin subunit alpha-6 isoform X1 [K15042]
* KPNB1 (103782105): importin subunit beta-1 [K14293]
* 103768640: transportin-1 [K18752]
* 103779620: transportin-1-like [K18752]
* IPO5 (103776786): importin-5 [K20222]
* IPO7 (103772102): importin-7 [K20223]
* IPO8 (103772701): importin-8 [K18755]
* IPO9 (103781655): importin-9 [K20224]
* IPO11 (103769256): importin-11 [K25201]
* IPO13 (103770915): importin-13 [K25202]
* SNUPN (103769804): snurportin-1 [K13151]
* XPO1 (103782617): exportin-1 [K14290]
* CSE1L (103780598): exportin-2 isoform X1 [K18423]
* XPOT (103779409): exportin-T [K14288]
* XPO4 (103779289): exportin-4 [K25203]
* 103768394: LOW QUALITY PROTEIN: exportin-5-like [K14289]
* XPO6 (103773479): LOW QUALITY PROTEIN: exportin-6 [K25204]
* XPO7 (103782584): exportin-7 [K18460]
* RAN (103776854): GTP-binding nuclear protein Ran [K07936]
* EEF1A2 (103774492): elongation factor 1-alpha 2 [K03231]
* EEF1A1 (103776148): elongation factor 1-alpha 1 [K03231]
* PHAX (103772872): phosphorylated adapter RNA export protein [K14291]
* NCBP1 (103779081): nuclear cap-binding protein subunit 1 [K12882]
* NCBP2 (103775912): nuclear cap-binding protein subunit 2 [K12883]
* NMD3 (103773853): 60S ribosomal export protein NMD3 [K07562]
* 103782286: protein mago nashi homolog [K12877]
* EIF4A3 (103780990): eukaryotic initiation factor 4A-III [K13025; EC 5.6.2.7]
* SAP18 (103780555): histone deacetylase complex subunit SAP18 [K14324]
* RNPS1 (103769601): RNA-binding protein with serine-rich domain 1 [K14325]
* PNN (103773631): pinin [K13114]
* UPF1 (103780030): regulator of nonsense transcripts 1 [K14326; EC 5.6.2.5, 5.6.2.3]
* UPF2 (103780351): regulator of nonsense transcripts 2 [K14327]
* UPF3B (103768792): regulator of nonsense transcripts 3B [K14328]
* UPF3A (103776670): regulator of nonsense transcripts 3A [K14328]
* 103775567: NTF2-related export protein 2 [K14285]
* SRRM1 (103781708): serine/arginine repetitive matrix protein 1 [K13171]
* THOC1 (103769730): THO complex subunit 1 [K12878]
* THOC2 (103769067): THO complex subunit 2 [K12879]
* THOC5 (103772938): THO complex subunit 5 homolog [K13174]
* THOC7 (103780852): THO complex subunit 7 homolog [K13176]

This pathway is Nucleocytoplasmic transport - Merops nubicus (carmine bee-eater).
KEGG pathway mnb03013
Class: Genetic Information Processing > Translation
